Root gravitropism

Organism: Jatropha curcas
Source: Plant Reactome R-JCU-9928372; GO: gravitropism (GO:0009630)

Inferred computationally, by protein orthology, from the curated rice pathway; names of forms and residue numbers follow that pathway's proteins.

Part of: Gravitropism under normal or artificial gravity environments
Sub-pathways:
- Starch biosynthesis
- Polar auxin transport
- Root angle formation: elongation and curvature response

Participating genes (sub-pathways included) (30): JcCA0008331.10, JcCA0029141.10, JcCA0043071.20, JcCA0088981.10, JcCA0132071.10, JcCA0294231.20, JcCA0296911.10, JcCA0301151.10, JcCA0306791.10, JcCA0308971.10, JcCA0311881.20, JcCA0313731.10, JcCA0315831.10, JcCB0001131.20, JcCB0009541.40, JcCB0018211.10, JcCB0025591.20, JcCB0027041.20, JcCB0030781.10, JcCB0036891.10, JcCB0065971.10, JcCB0120781.10, JcCB0148401.10, JcCB0249431.10, JcCB0270661.10, JcCB0370021.10, JcCB0399791.10, JcCB0478801.10, JcCB0543221.10, JcCB0551561.10
Oryza sativa Japonica Group genes: CPK13, CPK5, RBOHE, RBOHF